Organism: Bremerella volcania Pan97, genome GCF_007748115.1 (Planctomycetota); 10 of 12 orthologous groups of one pathway present.

- ModA, ABC-type molybdate transport system, periplasmic component (COG0725): Pan97_RS13370 (WP_144973308.1, 268 aa)
- ModB, ABC-type molybdate transport system, permease component (COG4149): Pan97_RS13375 (WP_144973310.1, 231 aa)
- MoaA, GTP 3',8-cyclase MoaA (COG2896; EC 4.1.99.22): Pan97_RS16570 (WP_144974434.1, 335 aa)
- MoaC, Molybdenum cofactor biosynthesis enzyme MoaC (COG0315; EC 4.6.1.17): Pan97_RS11465 (WP_144972627.1, 163 aa)
- MoaE, Molybdopterin synthase catalytic subunit MoaE (COG0314; EC 2.8.1.12): Pan97_RS16565 (WP_144974432.1, 147 aa)
- MoaD, Molybdopterin synthase sulfur carrier subunit MoaD (COG1977; EC 2.8.1.12): Pan97_RS16560 (WP_144974430.1, 81 aa), Pan97_RS19635 (WP_144975555.1, 87 aa), Pan97_RS20945 (WP_144976021.1, 91 aa)
- MobA, Molybdopterin-guanine dinucleotide biosynthesis protein A (COG0746; EC 2.7.7.77): Pan97_RS02305 (WP_144970388.1, 211 aa)
- ThiF, Molybdopterin biosynthesis adenylyltransferase (COG0476; EC 2.7.7.80): Pan97_RS08060 (WP_144971592.1, 222 aa), Pan97_RS21285 (WP_144976135.1, 348 aa)
- MoeA, Molybdopterin Mo-transferase (COG0303; EC 2.10.1.1): Pan97_RS25860 (WP_144977914.1, 403 aa)
- MoaB, Molybdopterin adenylyltransferase MoaB/MogA (COG0521; EC 2.7.7.75): Pan97_RS03805 (WP_144970822.1, 179 aa)
Not found in this genome: ModC (COG4148), MobB (COG1763)

Pathway or system: Molybdopterin biosynthesis.
